One subsystem of Haecon_GEMv03_fromWorm (haecon-GEM), a genome-scale metabolic model of Haemonchus contortus: 21 reactions and 11 genes.

1. MAR03218, EC 1.3.8.7, 1.3.8.8, 1.3.8.9, 1.3.99.-
   (13Z)-docosenoyl-CoA + FAD -> FADH2 + trans,cis-2,13-docosadienoyl-CoA  (mitochondria)
   Genes: V3C99_007870 or V3C99_013637

2. MAR03219, EC 4.2.1.17
   H2O + trans,cis-2,13-docosadienoyl-CoA -> 3(S)-hydroxy-13-cis-docosenoyl-CoA  (mitochondria)
   Genes: V3C99_004001 and V3C99_005832 and V3C99_013974

3. MAR03220, EC 1.1.1.35, 1.1.1.211
   3(S)-hydroxy-13-cis-docosenoyl-CoA + NAD+ -> 3-oxo-13cis-docosenoyl-CoA + H+ + NADH  (mitochondria)
   Genes: V3C99_005832 and V3C99_009075 and V3C99_018939

4. MAR03221, EC 2.3.1.16, 1.1.1.211
   3-oxo-13cis-docosenoyl-CoA + CoA -> (11Z)-eicosenoyl-CoA + acetyl-CoA  (mitochondria)
   Genes: V3C99_000507 and V3C99_002456 and V3C99_005832

5. MAR03222, EC 1.3.8.7, 1.3.8.8, 1.3.8.9, 1.3.99.-
   (11Z)-eicosenoyl-CoA + FAD -> FADH2 + trans,cis-2,11-eicosadienoyl-CoA  (mitochondria)
   Genes: V3C99_007870 or V3C99_013637

6. MAR03223, EC 4.2.1.17
   H2O + trans,cis-2,11-eicosadienoyl-CoA -> 3(S)-hydroxy-11-cis-eicosenoyl-CoA  (mitochondria)
   Genes: V3C99_004001 and V3C99_005832 and V3C99_013974

7. MAR03224, EC 1.1.1.35, 1.1.1.211
   3(S)-hydroxy-11-cis-eicosenoyl-CoA + NAD+ -> 3-oxo-11-cis-eicosenoyl-CoA + H+ + NADH  (mitochondria)
   Genes: V3C99_005832 and V3C99_009075 and V3C99_018939

8. MAR03225, EC 2.3.1.16, 1.1.1.211
   3-oxo-11-cis-eicosenoyl-CoA + CoA -> acetyl-CoA + oleoyl-CoA  (mitochondria)
   Genes: V3C99_000507 and V3C99_002456 and V3C99_005832

9. MAR03226, EC 1.3.8.7, 1.3.8.8, 1.3.8.9, 1.3.99.-
   FAD + oleoyl-CoA -> FADH2 + trans,cis-octadeca-2,9-dienoyl-CoA  (mitochondria)
   Genes: V3C99_007870 or V3C99_013637

10. MAR03227, EC 4.2.1.17
   H2O + trans,cis-octadeca-2,9-dienoyl-CoA -> (S)-3-hydroxyoleyleoyl-CoA  (mitochondria)
   Genes: V3C99_004001 and V3C99_005832 and V3C99_013974

11. MAR03228, EC 1.1.1.35, 1.1.1.211
   (S)-3-hydroxyoleyleoyl-CoA + NAD+ -> 3-oxooleoyl-CoA + H+ + NADH  (mitochondria)
   Genes: V3C99_005832 and V3C99_009075 and V3C99_018939

12. MAR03229, EC 2.3.1.16, 1.1.1.211
   3-oxooleoyl-CoA + CoA -> 7-hexadecenoyl-CoA + acetyl-CoA  (mitochondria)
   Genes: V3C99_000507 and V3C99_002456 and V3C99_005832

13. MAR03230, EC 1.3.8.7, 1.3.8.8, 1.3.8.9, 1.3.99.-
   7-hexadecenoyl-CoA + FAD -> FADH2 + trans,cis-hexadeca-2,7-dienoyl-CoA  (mitochondria)
   Genes: V3C99_007870 or V3C99_013637
   Evidence: PMID 1047780, 8973539, 11135616

14. MAR03231, EC 4.2.1.17
   H2O + trans,cis-hexadeca-2,7-dienoyl-CoA -> (S)-3-hydroxy-7-hexadecenoyl-CoA  (mitochondria)
   Genes: V3C99_004001 and V3C99_005832 and V3C99_013974
   Evidence: PMID 9920399, 10407780, 9568246, 7923814

15. MAR03232, EC 1.1.1.35, 1.1.1.211
   (S)-3-hydroxy-7-hexadecenoyl-CoA + NAD+ -> 3-oxo-7-hexadecenoyl-CoA + H+ + NADH  (mitochondria)
   Genes: V3C99_005832 and V3C99_009075 and V3C99_018939
   Evidence: PMID 7923814, 8319713, 11427448, 9920399

16. MAR03233, EC 2.3.1.16, 1.1.1.211
   3-oxo-7-hexadecenoyl-CoA + CoA -> 5-tetradecenoyl-CoA + acetyl-CoA  (mitochondria)
   Genes: V3C99_000507 and V3C99_002456 and V3C99_005832
   Evidence: PMID 7923814, 9920399, 9568246

17. MAR03234, EC 1.3.8.7, 1.3.8.8, 1.3.8.9, 1.3.99.-
   5-tetradecenoyl-CoA + FAD -> FADH2 + trans,cis-myristo-2,5-dienoyl-CoA  (mitochondria)
   Genes: V3C99_007870 or V3C99_013637
   Evidence: PMID 1047780, 8973539, 11135616

18. MAR03235, EC 4.2.1.17
   H2O + trans,cis-myristo-2,5-dienoyl-CoA -> cis-(3S)-hydroxytetradec-5-enoyl-CoA  (mitochondria)
   Genes: V3C99_004001 and V3C99_005832 and V3C99_013974
   Evidence: PMID 9568246, 7923814, 9920399, 10407780

19. MAR03236, EC 1.1.1.35, 1.1.1.211
   cis-(3S)-hydroxytetradec-5-enoyl-CoA + NAD+ -> 3-oxomyrist-5-enoyl-CoA + H+ + NADH  (mitochondria)
   Genes: V3C99_005832 and V3C99_009075 and V3C99_018939
   Evidence: PMID 8319713, 11427448, 9920399, 7923814

20. MAR03237, EC 2.3.1.16, 1.1.1.211
   3-oxomyrist-5-enoyl-CoA + CoA -> (3Z)-dodecenoyl-CoA + acetyl-CoA  (mitochondria)
   Genes: V3C99_000507 and V3C99_002456 and V3C99_005832
   Evidence: PMID 9920399, 9568246, 7923814

21. 3-cis-Dodecenoyl-CoA delta3-cis-delta2-trans-isomerase, EC 5.3.3.8, 5.3.3.-
   (2E)-dodecenoyl-CoA <-> (3Z)-dodecenoyl-CoA  (mitochondria)
   Genes: V3C99_011883 or V3C99_013502
   Evidence: PMID 8486162

Subsystem: Beta oxidation of unsaturated fatty acids (n-9) (mitochondrial)